A KEGG organism pathway
Organism: Bartonella elizabethae (Prokaryotes > Bacteria > Alphaproteobacteria > Bartonella)
Derived from the reference map by orthology, which does not show that the pathway is active here.

Reaction sequence 1:
Step 1: D-Fructose 6-phosphate + D-Glyceraldehyde 3-phosphate <=> D-Erythrose 4-phosphate + D-Xylulose 5-phosphate (R01067, EC 2.2.1.1). Catalysed by transketolase: tktA (NCTC12898_01445).
Step 2: D-Erythrose 4-phosphate + D-Fructose 6-phosphate <=> Sedoheptulose 7-phosphate + D-Glyceraldehyde 3-phosphate. Sedoheptulose 7-phosphate + D-Glyceraldehyde 3-phosphate <=> D-Erythrose 4-phosphate + D-Fructose 6-phosphate (R08575, EC 2.2.1.2). Catalysed by transaldolase: tal (NCTC12898_01475).
Step 3: Sedoheptulose 7-phosphate + D-Glyceraldehyde 3-phosphate <=> D-Ribose 5-phosphate + D-Xylulose 5-phosphate (R01641, EC 2.2.1.1). Catalysed by transketolase: tktA.
Step 4: D-Xylulose 5-phosphate <=> D-Ribulose 5-phosphate. D-Ribulose 5-phosphate <=> D-Xylulose 5-phosphate (R01529, EC 5.1.3.1). Catalysed by ribulose-phosphate 3-epimerase: rpe (NCTC12898_00613).
Step 5: D-Ribulose 5-phosphate <=> D-Ribose 5-phosphate. D-Ribose 5-phosphate <=> D-Ribulose 5-phosphate (R01056, EC 5.3.1.6). Catalysed by ribose 5-phosphate isomerase A: rpiA (NCTC12898_00790).

Reaction sequence 2:
Step 1: beta-D-Glucose 6-phosphate => D-Glucono-1,5-lactone 6-phosphate. beta-D-Glucose 6-phosphate + NADP+ <=> D-Glucono-1,5-lactone 6-phosphate + NADPH + H+ (R02736, EC 1.1.1.363, 1.1.1.49). Catalysed by glucose-6-phosphate 1-dehydrogenase: zwf (NCTC12898_00241).
Step 2: D-Glucono-1,5-lactone 6-phosphate => 6-Phospho-D-gluconate. D-Glucono-1,5-lactone 6-phosphate + H2O <=> 6-Phospho-D-gluconate (R02035, EC 3.1.1.31). Catalysed by 6-phosphogluconolactonase: pgl (NCTC12898_00242).
Step 3: 6-Phospho-D-gluconate => 2-Dehydro-3-deoxy-6-phospho-D-gluconate. 6-Phospho-D-gluconate <=> 2-Dehydro-3-deoxy-6-phospho-D-gluconate + H2O (R02036, EC 4.2.1.12). Catalysed by phosphogluconate dehydratase: ilvD_1 (NCTC12898_00243).
Step 4: 2-Dehydro-3-deoxy-6-phospho-D-gluconate <=> D-Glyceraldehyde 3-phosphate + Pyruvate (R05605, EC 4.1.2.14). Catalysed by 2-dehydro-3-deoxyphosphogluconate aldolase / (4S)-4-hydroxy-2-oxoglutarate aldolase: eda (NCTC12898_01148).

Reaction sequence 3 (genes listed for only part of it):
Step 1: beta-D-Glucose 6-phosphate => D-Glucono-1,5-lactone 6-phosphate. Reaction R02736 (zwf), as in step 1 of reaction sequence 2. Alternatively: beta-D-Glucose 6-phosphate + NAD+ <=> D-Glucono-1,5-lactone 6-phosphate + NADH + H+ (R10907, EC 1.1.1.363). Catalysed by glucose-6-phosphate 1-dehydrogenase: zwf.
Step 2: D-Glucono-1,5-lactone 6-phosphate => 6-Phospho-D-gluconate. Reaction R02035 (pgl), as in step 2 of reaction sequence 2.
Step 3: 6-Phospho-D-gluconate => D-Ribulose 5-phosphate. Reaction R01528 or R10221. No gene is listed for this step.
Step 4: D-Ribulose 5-phosphate <=> D-Xylulose 5-phosphate. Reaction R01529 (rpe), as in step 4 of reaction sequence 1.
Step 5: From the product of step 3: D-Ribulose 5-phosphate <=> D-Ribose 5-phosphate. Reaction R01056 (rpiA), as in step 5 of reaction sequence 1.
Step 6: D-Ribose 5-phosphate + D-Xylulose 5-phosphate <=> Sedoheptulose 7-phosphate + D-Glyceraldehyde 3-phosphate. Reaction R01641 (tktA), as in step 3 of reaction sequence 1.
Step 7: Sedoheptulose 7-phosphate + D-Glyceraldehyde 3-phosphate <=> D-Erythrose 4-phosphate + D-Fructose 6-phosphate. Reaction R08575 (tal), as in step 2 of reaction sequence 1.
Step 8: D-Erythrose 4-phosphate + D-Xylulose 5-phosphate <=> D-Fructose 6-phosphate + D-Glyceraldehyde 3-phosphate. Reaction R01067 (tktA), as in step 1 of reaction sequence 1.
Step 9: D-Fructose 6-phosphate <=> alpha-D-Glucose 6-phosphate. alpha-D-Glucose 6-phosphate <=> D-Fructose 6-phosphate (R13199, EC 5.3.1.9). Catalysed by glucose-6-phosphate isomerase: pgi (NCTC12898_00021).
Step 10: alpha-D-Glucose 6-phosphate <=> beta-D-Glucose 6-phosphate (R02739, EC 5.3.1.9). Catalysed by glucose-6-phosphate isomerase: pgi.

Further reactions:
  D-Fructose 1,6-bisphosphate <=> D-Glyceraldehyde 3-phosphate. D-Fructose 1,6-bisphosphate <=> Glycerone phosphate + D-Glyceraldehyde 3-phosphate (R01068, EC 4.1.2.13). Catalysed by fructose-bisphosphate aldolase, class I: fda (NCTC12898_01442).
  D-Ribose 5-phosphate <=> 5-Phospho-alpha-D-ribose 1-diphosphate. ATP + D-Ribose 5-phosphate <=> AMP + 5-Phospho-alpha-D-ribose 1-diphosphate (R01049, EC 2.7.6.1). Catalysed by ribose-phosphate pyrophosphokinase: prs (NCTC12898_00398).
  D-Fructose 1,6-bisphosphate => D-Fructose 6-phosphate. D-Fructose 1,6-bisphosphate + H2O <=> D-Fructose 6-phosphate + Orthophosphate (R00762, EC 3.1.3.11). Catalysed by fructose-1,6-bisphosphatase II / sedoheptulose-1,7-bisphosphatase: glpX (NCTC12898_00584).
  alpha-D-Glucose 6-phosphate <=> beta-D-Fructose 6-phosphate (R02740, EC 5.3.1.9). Catalysed by glucose-6-phosphate isomerase: pgi.
  alpha-D-Ribose 1-phosphate <=> D-Ribose 5-phosphate (R01057, EC 5.4.2.2). Catalysed by phosphoglucomutase: pgm (NCTC12898_01232).

This pathway is Pentose phosphate pathway - Bartonella elizabethae.
KEGG pathway bez00030
Class: Metabolism > Carbohydrate metabolism

The pentose phosphate pathway is a process of glucose turnover that produces NADPH as reducing equivalents and pentoses as essential parts of nucleotides. There are two different phases in the pathway. One is irreversible oxidative phase in which glucose-6P is converted to ribulose-5P by oxidative decarboxylation, and NADPH is generated. The other is reversible non-oxidative phase in which phosphorylated sugars are interconverted to generate xylulose-5P, ribulose-5P, and ribose-5P. Phosphoribosyl pyrophosphate (PRPP) formed from ribose-5P is an activated compound used in the biosynthesis of histidine and purine/pyrimidine nucleotides. This pathway map also shows the Entner-Doudoroff pathway where 6-P-gluconate is dehydrated and then cleaved into pyruvate and glyceraldehyde-3P.

Modules complete in this genome:
  PRPP biosynthesis, ribose-5P => PRPP (M00005)
  Pentose phosphate pathway, non-oxidative phase, fructose-6P => ribose-5P (M00007)
  Entner-Doudoroff pathway, glucose-6P => glyceraldehyde-3P + pyruvate (M00008)
